L-methionine biosynthesis via de novo pathway in Aspergillus carbonarius ITEM 5010

Class: Amino-acid biosynthesis. Proteins placed by automatic annotation (unreviewed entries).

Sub-pathway: L-homoserine from L-aspartate
Step 3 of 3: homoserine dehydrogenase (EC 1.1.1.3). Genes: ASPCADRAFT_203666 (A0A1R3RZD6)
  L-homoserine + NADP(+) = L-aspartate 4-semialdehyde + NADPH + H(+) [RHEA:15761]

Not placed at a step:
Other members. Genes: ASPCADRAFT_205104 (A0A1R3RTL9)
